Glycine, serine and threonine metabolism in Sedimenticola selenatireducens DSM 17993
Subsystem of EMBL GEMs Sedimenticola selenatireducens DSM 17993, a genome-scale metabolic model of Sedimenticola selenatireducens DSM 17993. It holds 3 reactions and 6 genes.
The model file names no subsystems; reactions are grouped by the subsystem or pathway that their identifiers have in BiGG, VMH, KEGG or MetaCyc, so a group may be only a fragment of its pathway.

- NAD+ + Dihydrolipoyl carrier protein LarG => H+ + NADH + Lipoyl carrier protein LarG in the cytosol. Dihydrolipoamide dehydrogenase, encoded by WP_029132984.1 and WP_029134122.1.
- 2-Oxobutanoate + CoA + NAD+ => CO2 + NADH + Propanoyl-CoA in the cytosol. 2-Oxobutanoate dehydrogenase, cytosolic, encoded by WP_029132958.1 and WP_029132959.1 and WP_029132960.1 and WP_029134122.1.
- L-Serine => H+ + Pyruvate + Ammonia in the cytosol. SER AL (EC 4.3.1.19), encoded by WP_029134699.1.

Genes: WP_029132984.1, WP_029134122.1, WP_029132958.1, WP_029132959.1, WP_029132960.1, WP_029134699.1